Meox1
Organism: Mus musculus (translated from human by orthology)
Identifier: P32442
Protein name: Homeobox protein MOX-1

Regulation collected from pathway and interaction resources:
- Pax1 (Paired box protein Pax-1) activates Meox1 [DOMINO, HPRD, Lit-BM-17, SIGNOR, SPIKE; PMID 11423130]
- Pax3 activates Meox1 [HPRD, Lit-BM-17, SIGNOR; PMID 11423130]
- Foxp3 (Forkhead box protein P3) regulates transcription of Meox1 [HTRIdb; PMID 20554955]
- Binding partners, no direction known: Cks1b [HuRI, IntAct; PMID 25416956, 32296183]; Cwf19l2 [HuRI, IntAct; PMID 25416956, 32296183]; Mapk9 [HuRI, IntAct; PMID 25416956, 31515488, 32296183]; Mid1 [HINT, IntAct; PMID 25910212, 25416956, 31515488]; Neil2 [HuRI, IntAct; PMID 25416956, 32296183]; Ube2r2 [HuRI, IntAct; PMID 25416956, 32296183]